EMBL GEMs Paracoccus isoporae DSM 22220: Tyrosine, Tryptophan, and Phenylalanine Metabolism
Organism: Paracoccus isoporae DSM 22220
21 reactions and 24 genes.
The model file names no subsystems; reactions are grouped by the subsystem or pathway that their identifiers have in BiGG, VMH, KEGG or MetaCyc, so a group may be only a fragment of its pathway.

1. 3-deoxy-D-arabino-heptulosonate 7-phosphate synthetase, EC 2.5.1.54
   D-Erythrose 4-phosphate + H2O + Phosphoenolpyruvate => 2-Dehydro-3-deoxy-D-arabino-heptonate 7-phosphate + Phosphate  (cytosol)
   Genes: WP_090522731.1

2. 3-dehydroquinate synthase, EC 4.2.3.4
   2-Dehydro-3-deoxy-D-arabino-heptonate 7-phosphate => 3-Dehydroquinate + Phosphate  (cytosol)
   Genes: WP_090523389.1

3. 3-dehydroquinate dehydratase, irreversible, EC 4.2.1.10
   3-Dehydroquinate => 3-Dehydroshikimate + H2O  (cytosol)
   Genes: WP_090522746.1

4. Shikimate dehydrogenase, EC 1.1.1.282
   3-Dehydroshikimate + H+ + Nicotinamide adenine dinucleotide phosphate - reduced <=> Nicotinamide adenine dinucleotide phosphate + Shikimate  (cytosol)
   Genes: WP_090520764.1 or WP_090525584.1

5. Shikimate kinase, EC 2.7.1.71
   ATP + Shikimate => ADP + H+ + Shikimate 5-phosphate  (cytosol)
   Genes: WP_090523387.1

6. 3-phosphoshikimate 1-carboxyvinyltransferase, EC 2.5.1.19
   Phosphoenolpyruvate + Shikimate 5-phosphate <=> 5-O-(1-Carboxyvinyl)-3-phosphoshikimate + Phosphate  (cytosol)
   Genes: WP_090519942.1

7. Chorismate synthase, EC 4.2.3.5
   5-O-(1-Carboxyvinyl)-3-phosphoshikimate => Chorismate + Phosphate  (cytosol)
   Genes: WP_090520100.1

8. Anthranilate synthase, EC 4.1.3.27
   Chorismate + L-Glutamine => Anthranilate + L-Glutamate + H+ + Pyruvate  (cytosol)
   Genes: WP_090521716.1 and WP_090521937.1

9. Anthranilate phosphoribosyltransferase, EC 2.4.2.18
   Anthranilate + 5-Phospho-alpha-D-ribose 1-diphosphate => Diphosphate + N-(5-Phospho-D-ribosyl)anthranilate  (cytosol)
   Genes: WP_090521718.1

10. Phosphoribosylanthranilate isomerase (irreversible), EC 5.3.1.24
   N-(5-Phospho-D-ribosyl)anthranilate => 1-(2-Carboxyphenylamino)-1-deoxy-D-ribulose 5-phosphate  (cytosol)
   Genes: WP_090521171.1

11. Indole-3-glycerol-phosphate synthase, EC 4.1.1.48
   1-(2-Carboxyphenylamino)-1-deoxy-D-ribulose 5-phosphate + H+ => C'-(3-Indolyl)-glycerol 3-phosphate + CO2 + H2O  (cytosol)
   Genes: WP_090521726.1

12. Tryptophan synthase (indoleglycerol phosphate), EC 4.2.1.20
   C'-(3-Indolyl)-glycerol 3-phosphate + L-Serine => Glyceraldehyde 3-phosphate + H2O + L-Tryptophan  (cytosol)
   Genes: WP_090521841.1 and WP_090524594.1

13. Tryptophan synthase (indoleglycerol phosphate), EC 4.2.1.20
   C'-(3-Indolyl)-glycerol 3-phosphate => Glyceraldehyde 3-phosphate + Indole  (cytosol)
   Genes: WP_090524594.1

14. Tryptophan synthase (indole), EC 4.2.1.20
   Indole + L-Serine => H2O + L-Tryptophan  (cytosol)
   Genes: WP_090521841.1

15. Phenylalanine transaminase, EC 2.6.1.9
   2-Oxoglutarate + L-Phenylalanine <=> L-Glutamate + Phenylpyruvate  (cytosol)
   Genes: WP_090520442.1 or WP_090520924.1 or WP_090521711.1 or WP_090522638.1 or WP_090523111.1 or WP_090524761.1

16. Tyrosine transaminase, EC 2.6.1.1, 2.6.1.5, 2.6.1.57
   2-Oxoglutarate + L-Tyrosine <=> 3-(4-Hydroxyphenyl)pyruvate + L-Glutamate  (cytosol)
   Genes: WP_090520442.1 or WP_090521711.1 or WP_090522638.1 or WP_090523111.1 or WP_090524761.1

17. Chorismate mutase, EC 5.4.99.5
   Chorismate => Prephenate  (cytosol)
   Genes: WP_090522047.1

18. Prephenate dehydrogenase, EC 1.3.1.12
   Nicotinamide adenine dinucleotide + Prephenate => 3-(4-Hydroxyphenyl)pyruvate + CO2 + Nicotinamide adenine dinucleotide - reduced  (cytosol)
   Genes: WP_090519942.1 or WP_090522047.1 or WP_090522639.1

19. Prephenate dehydratase, EC 4.2.1.91
   H+ + Prephenate => CO2 + H2O + Phenylpyruvate  (cytosol)
   Genes: WP_090523542.1

20. Quinate dehydrogenase, EC 1.1.1.282
   Nicotinamide adenine dinucleotide + Quinate <=> 3-Dehydroquinate + 2 H+ + Nicotinamide adenine dinucleotide - reduced  (cytosol)
   Genes: WP_090525584.1

21. Indole 3 pyruvate decarboxylase, EC 4.1.1.74
   H+ + Indolepyruvate <=> CO2 + Indole 3 acetaldehyde  (cytosol)

Genes: WP_090521718.1, WP_090521716.1, WP_090521937.1, WP_090522047.1, WP_090520100.1, WP_090522731.1, WP_090523389.1, WP_090522746.1, WP_090521726.1, WP_090520442.1, WP_090520924.1, WP_090521711.1, WP_090522638.1, WP_090523111.1, WP_090524761.1, WP_090519942.1, WP_090522639.1, WP_090523542.1, WP_090521171.1, WP_090525584.1, WP_090520764.1, WP_090523387.1, WP_090521841.1, WP_090524594.1